Organism: Quercus lobata
Source: ValleyoakCyc enzyme list, placed on PMN pathways by enzyme name (computationally predicted pathway/genome database)

Reaction steps:
1. 2 L-arginine + 3 NADPH + H+ + 4 dioxygen => 2 L-citrulline + 2 nitric oxide + 3 NADP+ + 4 H2O (EC 1.14.13.39)
   enzyme: nitric oxide synthase, encoded by QL07P004674, QL01P010147, QL09P005687
   follows step 3
2. L-aspartate + L-citrulline + ATP => H+ + L-arginino-succinate + diphosphate + AMP (EC 6.3.4.5)
   enzyme: argininosuccinate synthase, encoded by QL10P004159, QL10P004209
3. L-arginino-succinate => L-arginine + fumarate (EC 4.3.2.1)
   enzyme: argininosuccinate lyase, encoded by QL09P017817

Genes (6): BPG2, QL01P010147, QL09P005687, QL10P004159, QL10P004209, QL09P017817

Pathway name: nitric oxide biosynthesis II (mammals)

Identifier: PWY-4983
Synonyms: L-citrulline-NO cycle; L-citrulline-nitric oxide cycle
Pathway class: L-arginine Degradation; Nitric Oxide Biosynthesis; L-arginine Biosynthesis
Evidence in the reference record: computational

Summary (from the reference record of this pathway):
General background: The metabolism of L-arginine comprises various pathways that overlap and interconnect with each other such as the arginine biosynthesis II (acetyl cycle), urea cycle and the citrulline-nitric oxide cycle (this pathway). Nitric oxide (NO), the main product of this cycle, has been established for some time as a unique type of biological messenger in animal cells [PMID 17513437]. Moreover, also plants have been shown to produce NO in a variety of biochemical and chemical processes. NO has been reported to play an important role in signal transduction pathways and is included in such vital physiological responses as modulation of hormonal, wounding and defense responses, and regulation of cell death [PMID 11286923] [PMID 15231269]. About the pathway: The biosynthesis of NO in both plants and animals is primarily catalyzed by nitric oxide synthase (NOS). The debate whether or not NOS exists and operates in plants is ongoing. However, a nitric oxide synthase (AtNOS1) producing NO while converting L-arginine to citrulline has been identified and partially characterized in Arabidopsis thaliana [PMID 14526079]. Nevertheless, the controversies about the enzyme [PMID 17030145] demands further investigation to shed light on biosynthesis and regulation of NO production in plants. Argininosuccinate synthetase (ASS, EC 6.3.4.5) catalyses the condensation of citrulline and aspartate to form argininosuccinate, the immediate precursor of arginine. This enzyme has not yet been identified in Arabidopsis thaliana but the presence of argininosuccinate in Arabidopsis substantiates the existence of the reaction. The final step, the reversible conversion of argininosuccinate to arginate and fumarate catalyzed by the argininosuccinate lyase has been demonstrated in Arabidopsis; the enzyme was partially purified and characterized from Arabidopsis leaves [PMID 17651442]. This enzyme, together with argininosuccinate synthetase is also constituent of the arginine biosynthesis and the urea cycle indicating the complex regulation of these pathways in plants.
